Clusters of the STRING functional association network
Organism: Dinothrombium tinctorium

Nuclear hormone receptor, and Histone H4-K12 acetylation: B4U79_00251 (Nuclear receptor subfamily 2 group F member 1-A-like protein); B4U79_12190 (Nuclear receptor subfamily 4 group A member 2-like protein); B4U79_09088 (Uncharacterized protein); B4U79_01385 (Myelin P2 protein-like isoform X1); B4U79_04482 (Photoreceptor-specific nuclear receptor-like protein); B4U79_12828 (TAZ-type domain-containing protein); B4U79_01774 (Vitamin D3 receptor B-like protein); B4U79_03633 (Nuclear hormone receptor E75-like protein); B4U79_09375 (Histone acetyltransferase-like protein 2); B4U79_06292 (Ecdysone receptor-like protein); B4U79_12144 (Upstream stimulatory factor-like isoform X1); B4U79_09309 (Nuclear receptor coactivator-like protein); B4U79_12222 (Nuclear receptor domain-containing protein); B4U79_04907 (Histone acetyltransferase p300-like isoform X3); B4U79_00516 (Histone-arginine methyltransferase CARMER-like protein); B4U79_14991 (Ecdysone receptor-like protein); B4U79_07332 (Aryl hydrocarbon receptor nuclear translocator-like protein); B4U79_12217 (NR LBD domain-containing protein); B4U79_09476 (Histone-arginine methyltransferase CARMER-like protein); B4U79_13438 (Retinoic acid receptor RXR-alpha-B-like protein); B4U79_01773 (Vitamin D3 receptor B-like protein); B4U79_04107 (Estrogen-related receptor gamma-like protein); B4U79_01269 (Transcription factor Sp9-like protein); B4U79_02717 (Nuclear hormone receptor FTZ-F1-like protein); B4U79_12557 (Nuclear receptor subfamily 2 group E member 1-like protein)
Nuclear hormone receptor-like domain superfamily, and Histone H4-K12 acetylation: B4U79_00251 (Nuclear receptor subfamily 2 group F member 1-A-like protein); B4U79_12190 (Nuclear receptor subfamily 4 group A member 2-like protein); B4U79_09088 (Uncharacterized protein); B4U79_01385 (Myelin P2 protein-like isoform X1); B4U79_12828 (TAZ-type domain-containing protein); B4U79_01774 (Vitamin D3 receptor B-like protein); B4U79_03633 (Nuclear hormone receptor E75-like protein); B4U79_09375 (Histone acetyltransferase-like protein 2); B4U79_06292 (Ecdysone receptor-like protein); B4U79_09309 (Nuclear receptor coactivator-like protein); B4U79_04907 (Histone acetyltransferase p300-like isoform X3); B4U79_00516 (Histone-arginine methyltransferase CARMER-like protein); B4U79_14991 (Ecdysone receptor-like protein); B4U79_07332 (Aryl hydrocarbon receptor nuclear translocator-like protein); B4U79_09476 (Histone-arginine methyltransferase CARMER-like protein); B4U79_13438 (Retinoic acid receptor RXR-alpha-B-like protein); B4U79_01773 (Vitamin D3 receptor B-like protein); B4U79_04107 (Estrogen-related receptor gamma-like protein); B4U79_02717 (Nuclear hormone receptor FTZ-F1-like protein)
NR1H2 and NR1H3-mediated signaling, and Peptidyl-arginine methylation, to asymmetrical-dimethyl arginine: B4U79_12190 (Nuclear receptor subfamily 4 group A member 2-like protein); B4U79_12828 (TAZ-type domain-containing protein); B4U79_01774 (Vitamin D3 receptor B-like protein); B4U79_03633 (Nuclear hormone receptor E75-like protein); B4U79_09375 (Histone acetyltransferase-like protein 2); B4U79_06292 (Ecdysone receptor-like protein); B4U79_09309 (Nuclear receptor coactivator-like protein); B4U79_04907 (Histone acetyltransferase p300-like isoform X3); B4U79_00516 (Histone-arginine methyltransferase CARMER-like protein); B4U79_14991 (Ecdysone receptor-like protein); B4U79_09476 (Histone-arginine methyltransferase CARMER-like protein); B4U79_13438 (Retinoic acid receptor RXR-alpha-B-like protein); B4U79_01773 (Vitamin D3 receptor B-like protein)
NR1H2 & NR1H3 regulate gene expression to control bile acid homeostasis, and Histone H4-K12 acetylation: B4U79_12828 (TAZ-type domain-containing protein); B4U79_06292 (Ecdysone receptor-like protein); B4U79_09309 (Nuclear receptor coactivator-like protein); B4U79_04907 (Histone acetyltransferase p300-like isoform X3); B4U79_09476 (Histone-arginine methyltransferase CARMER-like protein); B4U79_13438 (Retinoic acid receptor RXR-alpha-B-like protein)
Mixed, incl. Nuclear translocator, and DNA photolyase: B4U79_16524 (Hairy/enhancer-of-split related with YRPW motif protein 1-like protein); B4U79_06403 (Tau-tubulin kinase 1-like protein); B4U79_00322 (Cryptochrome-2-like protein); B4U79_00966 (Casein kinase I isoform delta-A-like protein); B4U79_10892 (Protein cycle-like protein); B4U79_16575 (Period circadian protein-like protein); B4U79_09660 (Neuronal PAS domain-containing protein 4-like protein); B4U79_12868 (Deoxyribodipyrimidine photo-lyase-like isoform X1); B4U79_11297 (Single minded-like protein); B4U79_01432 (Ras guanine nucleotide exchange factor B-like isoform X2); B4U79_07314 (Aryl hydrocarbon receptor nuclear translocator-like isoform X1); B4U79_12751 (Circadian locomoter output cycles protein kaput-like protein)
Behavioral response to cocaine, and DNA photolyase: B4U79_00322 (Cryptochrome-2-like protein); B4U79_00966 (Casein kinase I isoform delta-A-like protein); B4U79_10892 (Protein cycle-like protein); B4U79_16575 (Period circadian protein-like protein); B4U79_12751 (Circadian locomoter output cycles protein kaput-like protein)
Brahma complex, and SWIB domain: B4U79_06555 (Bromodomain-containing protein 7-like isoform X3); B4U79_10541 (SWI/SNF complex subunit SMARCC2-like protein); B4U79_07028 (Uncharacterized protein); B4U79_05276 (Brahma-associated protein of 60 kDa-like protein); B4U79_01100 (SWIB domain-containing protein); B4U79_00304 (Uncharacterized protein); B4U79_12649 (annotation not available); B4U79_09873 (Trithorax group protein osa-like protein); B4U79_01903 (Histone H2A deubiquitinase MYSM1-like isoform X8); B4U79_01593 (Transcription activator BRG1-like protein); B4U79_10731 (Bromodomain-containing protein 7-like isoform X3); B4U79_00287 (annotation not available); B4U79_05231 (Uncharacterized protein); B4U79_10735 (Uncharacterized protein); B4U79_01637 (B-cell CLL/lymphoma 7 protein family member A-like protein); B4U79_06541 (Protein SSXT-like protein); B4U79_14568 (Zinc finger protein DPF3-like protein); B4U79_08139 (PHD finger protein 10-like protein)
Brahma complex, and SWIB domain: B4U79_06555 (Bromodomain-containing protein 7-like isoform X3); B4U79_10541 (SWI/SNF complex subunit SMARCC2-like protein); B4U79_07028 (Uncharacterized protein); B4U79_05276 (Brahma-associated protein of 60 kDa-like protein); B4U79_01100 (SWIB domain-containing protein); B4U79_12649 (annotation not available); B4U79_09873 (Trithorax group protein osa-like protein); B4U79_01903 (Histone H2A deubiquitinase MYSM1-like isoform X8); B4U79_01593 (Transcription activator BRG1-like protein); B4U79_00287 (annotation not available); B4U79_14568 (Zinc finger protein DPF3-like protein); B4U79_08139 (PHD finger protein 10-like protein)
npBAF complex, and RSF complex: B4U79_10541 (SWI/SNF complex subunit SMARCC2-like protein); B4U79_05276 (Brahma-associated protein of 60 kDa-like protein); B4U79_12649 (annotation not available); B4U79_00287 (annotation not available); B4U79_08139 (PHD finger protein 10-like protein)
Adaptor protein Cbl, and Semaphorin receptor activity: B4U79_13914 (Receptor protein-tyrosine kinase); B4U79_07007 (SH3 domain-containing kinase-binding protein 1-like protein); B4U79_10070 (Hepatocyte growth factor receptor-like protein); B4U79_10611 (E3 ubiquitin ligase-like protein); B4U79_02545 (E3 ubiquitin-protein ligase CBL-B-like protein)
Mixed, incl. SWIB domain, and Helicase/SANT-associated domain: B4U79_07028 (Uncharacterized protein); B4U79_01100 (SWIB domain-containing protein); B4U79_09873 (Trithorax group protein osa-like protein); B4U79_01903 (Histone H2A deubiquitinase MYSM1-like isoform X8); B4U79_01593 (Transcription activator BRG1-like protein)
Mixed, incl. PAS-associated, C-terminal, and Trunk segmentation: B4U79_06639 (Peptidylprolyl isomerase); B4U79_01684 (Transcription factor-like protein); B4U79_03831 (Potassium voltage-gated channel subfamily H member 8-like protein); B4U79_13774 (Nuclear receptor subfamily 2 group E member 1-like protein); B4U79_00725 (Hunchback-like protein)
Mixed, incl. SAGA-type complex, and Actin crosslink formation: B4U79_08501 (Uncharacterized protein); B4U79_10910 (Nesprin-1-like isoform X7); B4U79_18650 (Zinc finger RING-type protein-like protein); B4U79_06649 (SAGA-associated factor 29-like protein); B4U79_01373 (F-box-like/WD repeat-containing protein TBL1X); B4U79_17173 (Ubl carboxyl-terminal hydrolase 18-like protein); B4U79_03238 (Golgin subfamily A member 5-like protein); B4U79_09948 (Growth arrest-specific protein 2-like protein); B4U79_05666 (Uncharacterized protein); B4U79_06601 (Uncharacterized protein); B4U79_05871 (Serine/threonine-protein kinase 40-like protein); B4U79_05661 (E3 ubiquitin-protein ligase RFWD2-like isoform X1); B4U79_02509 (E3 ubiquitin-protein ligase RFWD2-like isoform X1); B4U79_03002 (Germinal-center associated nuclear protein-like protein); B4U79_05881 (FH1/FH2 domain-containing protein 3-like isoform X3); B4U79_02010 (Uncharacterized protein); B4U79_02471 (Transcription factor SPT20-like protein); B4U79_12722 (Ephrin type-A receptor 7-like protein); B4U79_03406 (G protein pathway suppressor 2-like protein); B4U79_05603 (DET1-like protein); B4U79_08470 (Protein split ends-like protein); B4U79_05602 (Leukocyte receptor cluster member 8-like isoform X2); B4U79_02518 (FHA domain-containing protein); B4U79_14911 (Transcription initiation factor TFII-D component-like protein); B4U79_00978 (Transcriptional adapter 1-like protein); B4U79_00658 (Leucine-rich repeat and WD repeat-containing protein-like protein); B4U79_01780 (Uncharacterized protein); B4U79_11490 (GAR domain-containing protein); B4U79_13000 (GAS2-like protein 1); B4U79_05071 (Nesprin-1-like protein); B4U79_00395 (Ubiquitin carboxyl-terminal hydrolase); B4U79_15546 (GAS2-like protein 1); B4U79_04288 (Uncharacterized protein); B4U79_00191 (SUN domain-containing protein 1-like protein); B4U79_11488 (GAS2-like protein 1); B4U79_09126 (Ubiquitin carboxyl-terminal hydrolase); B4U79_09750 (PCI domain-containing protein 2-like protein); B4U79_11301 (Sorting nexin-32-like protein); B4U79_05882 (Formin_GBD_N domain-containing protein); B4U79_07042 (Transformation/transcription domain-associated protein-like protein); B4U79_19160 (Growth arrest-specific protein 2-like protein); B4U79_04662 (STAGA complex 65 subunit gamma-like protein); B4U79_10255 (GAS2-like protein 1); B4U79_04118 (Caspase-2-like protein); B4U79_12090 (F-box-like/WD repeat-containing protein TBL1XR1-B isoform X1); B4U79_09975 (Histone acetyltransferase KAT2B-like protein); B4U79_05534 (SAGA-associated factor 11 homolog); B4U79_03414 (Uncharacterized protein); B4U79_18313 (Trace amine-associated receptor 2-like protein); B4U79_13044 (Uncharacterized protein); B4U79_12476 (Transcription initiation protein SPT3-like protein); B4U79_15771 (NACHT and WD repeat domain-containing protein 2-like protein); B4U79_12267 (Transcriptional adapter 3-like protein); B4U79_02295 (Nuclear receptor corepressor 1-like protein); B4U79_08471 (Uncharacterized protein); B4U79_14198 (Leukocyte receptor cluster member 8-like isoform X2); B4U79_14346 (Transcription and mRNA export factor ENY2); B4U79_09029 (Transcriptional adapter 2B-like isoform X1)
Mixed, incl. SAGA-type complex, and Actin crosslink formation: B4U79_10910 (Nesprin-1-like isoform X7); B4U79_18650 (Zinc finger RING-type protein-like protein); B4U79_06649 (SAGA-associated factor 29-like protein); B4U79_01373 (F-box-like/WD repeat-containing protein TBL1X); B4U79_17173 (Ubl carboxyl-terminal hydrolase 18-like protein); B4U79_09948 (Growth arrest-specific protein 2-like protein); B4U79_06601 (Uncharacterized protein); B4U79_05871 (Serine/threonine-protein kinase 40-like protein); B4U79_05661 (E3 ubiquitin-protein ligase RFWD2-like isoform X1); B4U79_02509 (E3 ubiquitin-protein ligase RFWD2-like isoform X1); B4U79_03002 (Germinal-center associated nuclear protein-like protein); B4U79_05881 (FH1/FH2 domain-containing protein 3-like isoform X3); B4U79_02010 (Uncharacterized protein); B4U79_02471 (Transcription factor SPT20-like protein); B4U79_03406 (G protein pathway suppressor 2-like protein); B4U79_05603 (DET1-like protein); B4U79_08470 (Protein split ends-like protein); B4U79_05602 (Leukocyte receptor cluster member 8-like isoform X2); B4U79_14911 (Transcription initiation factor TFII-D component-like protein); B4U79_00978 (Transcriptional adapter 1-like protein); B4U79_00658 (Leucine-rich repeat and WD repeat-containing protein-like protein); B4U79_11490 (GAR domain-containing protein); B4U79_13000 (GAS2-like protein 1); B4U79_05071 (Nesprin-1-like protein); B4U79_00395 (Ubiquitin carboxyl-terminal hydrolase); B4U79_15546 (GAS2-like protein 1); B4U79_04288 (Uncharacterized protein); B4U79_00191 (SUN domain-containing protein 1-like protein); B4U79_11488 (GAS2-like protein 1); B4U79_09126 (Ubiquitin carboxyl-terminal hydrolase); B4U79_09750 (PCI domain-containing protein 2-like protein); B4U79_11301 (Sorting nexin-32-like protein); B4U79_05882 (Formin_GBD_N domain-containing protein); B4U79_07042 (Transformation/transcription domain-associated protein-like protein); B4U79_19160 (Growth arrest-specific protein 2-like protein); B4U79_04662 (STAGA complex 65 subunit gamma-like protein); B4U79_10255 (GAS2-like protein 1); B4U79_04118 (Caspase-2-like protein); B4U79_12090 (F-box-like/WD repeat-containing protein TBL1XR1-B isoform X1); B4U79_09975 (Histone acetyltransferase KAT2B-like protein); B4U79_05534 (SAGA-associated factor 11 homolog); B4U79_03414 (Uncharacterized protein); B4U79_12476 (Transcription initiation protein SPT3-like protein); B4U79_15771 (NACHT and WD repeat domain-containing protein 2-like protein); B4U79_12267 (Transcriptional adapter 3-like protein); B4U79_02295 (Nuclear receptor corepressor 1-like protein); B4U79_08471 (Uncharacterized protein); B4U79_14198 (Leukocyte receptor cluster member 8-like isoform X2); B4U79_14346 (Transcription and mRNA export factor ENY2); B4U79_09029 (Transcriptional adapter 2B-like isoform X1)
Mixed, incl. SAGA-type complex, and Actin crosslink formation: B4U79_10910 (Nesprin-1-like isoform X7); B4U79_18650 (Zinc finger RING-type protein-like protein); B4U79_06649 (SAGA-associated factor 29-like protein); B4U79_01373 (F-box-like/WD repeat-containing protein TBL1X); B4U79_17173 (Ubl carboxyl-terminal hydrolase 18-like protein); B4U79_09948 (Growth arrest-specific protein 2-like protein); B4U79_05871 (Serine/threonine-protein kinase 40-like protein); B4U79_05661 (E3 ubiquitin-protein ligase RFWD2-like isoform X1); B4U79_02509 (E3 ubiquitin-protein ligase RFWD2-like isoform X1); B4U79_05881 (FH1/FH2 domain-containing protein 3-like isoform X3); B4U79_02010 (Uncharacterized protein); B4U79_02471 (Transcription factor SPT20-like protein); B4U79_03406 (G protein pathway suppressor 2-like protein); B4U79_05603 (DET1-like protein); B4U79_08470 (Protein split ends-like protein); B4U79_14911 (Transcription initiation factor TFII-D component-like protein); B4U79_00978 (Transcriptional adapter 1-like protein); B4U79_00658 (Leucine-rich repeat and WD repeat-containing protein-like protein); B4U79_11490 (GAR domain-containing protein); B4U79_13000 (GAS2-like protein 1); B4U79_05071 (Nesprin-1-like protein); B4U79_00395 (Ubiquitin carboxyl-terminal hydrolase); B4U79_15546 (GAS2-like protein 1); B4U79_04288 (Uncharacterized protein); B4U79_00191 (SUN domain-containing protein 1-like protein); B4U79_11488 (GAS2-like protein 1); B4U79_09126 (Ubiquitin carboxyl-terminal hydrolase); B4U79_11301 (Sorting nexin-32-like protein); B4U79_05882 (Formin_GBD_N domain-containing protein); B4U79_07042 (Transformation/transcription domain-associated protein-like protein); B4U79_19160 (Growth arrest-specific protein 2-like protein); B4U79_04662 (STAGA complex 65 subunit gamma-like protein); B4U79_10255 (GAS2-like protein 1); B4U79_04118 (Caspase-2-like protein); B4U79_12090 (F-box-like/WD repeat-containing protein TBL1XR1-B isoform X1); B4U79_09975 (Histone acetyltransferase KAT2B-like protein); B4U79_05534 (SAGA-associated factor 11 homolog); B4U79_03414 (Uncharacterized protein); B4U79_12476 (Transcription initiation protein SPT3-like protein); B4U79_15771 (NACHT and WD repeat domain-containing protein 2-like protein); B4U79_12267 (Transcriptional adapter 3-like protein); B4U79_02295 (Nuclear receptor corepressor 1-like protein); B4U79_08471 (Uncharacterized protein); B4U79_09029 (Transcriptional adapter 2B-like isoform X1)
Mixed, incl. SAGA-type complex, and Actin crosslink formation: B4U79_18650 (Zinc finger RING-type protein-like protein); B4U79_06649 (SAGA-associated factor 29-like protein); B4U79_01373 (F-box-like/WD repeat-containing protein TBL1X); B4U79_17173 (Ubl carboxyl-terminal hydrolase 18-like protein); B4U79_09948 (Growth arrest-specific protein 2-like protein); B4U79_05871 (Serine/threonine-protein kinase 40-like protein); B4U79_05661 (E3 ubiquitin-protein ligase RFWD2-like isoform X1); B4U79_02509 (E3 ubiquitin-protein ligase RFWD2-like isoform X1); B4U79_02010 (Uncharacterized protein); B4U79_02471 (Transcription factor SPT20-like protein); B4U79_03406 (G protein pathway suppressor 2-like protein); B4U79_05603 (DET1-like protein); B4U79_08470 (Protein split ends-like protein); B4U79_14911 (Transcription initiation factor TFII-D component-like protein); B4U79_00978 (Transcriptional adapter 1-like protein); B4U79_00658 (Leucine-rich repeat and WD repeat-containing protein-like protein); B4U79_11490 (GAR domain-containing protein); B4U79_13000 (GAS2-like protein 1); B4U79_00395 (Ubiquitin carboxyl-terminal hydrolase); B4U79_15546 (GAS2-like protein 1); B4U79_04288 (Uncharacterized protein); B4U79_11488 (GAS2-like protein 1); B4U79_09126 (Ubiquitin carboxyl-terminal hydrolase); B4U79_11301 (Sorting nexin-32-like protein); B4U79_07042 (Transformation/transcription domain-associated protein-like protein); B4U79_19160 (Growth arrest-specific protein 2-like protein); B4U79_04662 (STAGA complex 65 subunit gamma-like protein); B4U79_10255 (GAS2-like protein 1); B4U79_04118 (Caspase-2-like protein); B4U79_12090 (F-box-like/WD repeat-containing protein TBL1XR1-B isoform X1); B4U79_09975 (Histone acetyltransferase KAT2B-like protein); B4U79_05534 (SAGA-associated factor 11 homolog); B4U79_03414 (Uncharacterized protein); B4U79_12476 (Transcription initiation protein SPT3-like protein); B4U79_15771 (NACHT and WD repeat domain-containing protein 2-like protein); B4U79_12267 (Transcriptional adapter 3-like protein); B4U79_02295 (Nuclear receptor corepressor 1-like protein); B4U79_08471 (Uncharacterized protein); B4U79_09029 (Transcriptional adapter 2B-like isoform X1)
Mixed, incl. SAGA-type complex, and Actin crosslink formation: B4U79_06649 (SAGA-associated factor 29-like protein); B4U79_01373 (F-box-like/WD repeat-containing protein TBL1X); B4U79_17173 (Ubl carboxyl-terminal hydrolase 18-like protein); B4U79_09948 (Growth arrest-specific protein 2-like protein); B4U79_02010 (Uncharacterized protein); B4U79_02471 (Transcription factor SPT20-like protein); B4U79_03406 (G protein pathway suppressor 2-like protein); B4U79_08470 (Protein split ends-like protein); B4U79_14911 (Transcription initiation factor TFII-D component-like protein); B4U79_00978 (Transcriptional adapter 1-like protein); B4U79_00658 (Leucine-rich repeat and WD repeat-containing protein-like protein); B4U79_00395 (Ubiquitin carboxyl-terminal hydrolase); B4U79_15546 (GAS2-like protein 1); B4U79_04288 (Uncharacterized protein); B4U79_11488 (GAS2-like protein 1); B4U79_09126 (Ubiquitin carboxyl-terminal hydrolase); B4U79_11301 (Sorting nexin-32-like protein); B4U79_07042 (Transformation/transcription domain-associated protein-like protein); B4U79_19160 (Growth arrest-specific protein 2-like protein); B4U79_04662 (STAGA complex 65 subunit gamma-like protein); B4U79_10255 (GAS2-like protein 1); B4U79_12090 (F-box-like/WD repeat-containing protein TBL1XR1-B isoform X1); B4U79_09975 (Histone acetyltransferase KAT2B-like protein); B4U79_05534 (SAGA-associated factor 11 homolog); B4U79_03414 (Uncharacterized protein); B4U79_12476 (Transcription initiation protein SPT3-like protein); B4U79_15771 (NACHT and WD repeat domain-containing protein 2-like protein); B4U79_12267 (Transcriptional adapter 3-like protein); B4U79_02295 (Nuclear receptor corepressor 1-like protein); B4U79_08471 (Uncharacterized protein); B4U79_09029 (Transcriptional adapter 2B-like isoform X1)
Mixed, incl. SAGA complex, and Actin crosslink formation: B4U79_06649 (SAGA-associated factor 29-like protein); B4U79_17173 (Ubl carboxyl-terminal hydrolase 18-like protein); B4U79_02010 (Uncharacterized protein); B4U79_02471 (Transcription factor SPT20-like protein); B4U79_14911 (Transcription initiation factor TFII-D component-like protein); B4U79_00978 (Transcriptional adapter 1-like protein); B4U79_00658 (Leucine-rich repeat and WD repeat-containing protein-like protein); B4U79_00395 (Ubiquitin carboxyl-terminal hydrolase); B4U79_15546 (GAS2-like protein 1); B4U79_11488 (GAS2-like protein 1); B4U79_09126 (Ubiquitin carboxyl-terminal hydrolase); B4U79_11301 (Sorting nexin-32-like protein); B4U79_07042 (Transformation/transcription domain-associated protein-like protein); B4U79_19160 (Growth arrest-specific protein 2-like protein); B4U79_04662 (STAGA complex 65 subunit gamma-like protein); B4U79_10255 (GAS2-like protein 1); B4U79_12090 (F-box-like/WD repeat-containing protein TBL1XR1-B isoform X1); B4U79_09975 (Histone acetyltransferase KAT2B-like protein); B4U79_05534 (SAGA-associated factor 11 homolog); B4U79_03414 (Uncharacterized protein); B4U79_12476 (Transcription initiation protein SPT3-like protein); B4U79_15771 (NACHT and WD repeat domain-containing protein 2-like protein); B4U79_12267 (Transcriptional adapter 3-like protein); B4U79_02295 (Nuclear receptor corepressor 1-like protein); B4U79_09029 (Transcriptional adapter 2B-like isoform X1)
SAGA complex, and Myb domain: B4U79_06649 (SAGA-associated factor 29-like protein); B4U79_17173 (Ubl carboxyl-terminal hydrolase 18-like protein); B4U79_02471 (Transcription factor SPT20-like protein); B4U79_14911 (Transcription initiation factor TFII-D component-like protein); B4U79_00978 (Transcriptional adapter 1-like protein); B4U79_00658 (Leucine-rich repeat and WD repeat-containing protein-like protein); B4U79_00395 (Ubiquitin carboxyl-terminal hydrolase); B4U79_09126 (Ubiquitin carboxyl-terminal hydrolase); B4U79_11301 (Sorting nexin-32-like protein); B4U79_07042 (Transformation/transcription domain-associated protein-like protein); B4U79_04662 (STAGA complex 65 subunit gamma-like protein); B4U79_10255 (GAS2-like protein 1); B4U79_12090 (F-box-like/WD repeat-containing protein TBL1XR1-B isoform X1); B4U79_09975 (Histone acetyltransferase KAT2B-like protein); B4U79_05534 (SAGA-associated factor 11 homolog); B4U79_12476 (Transcription initiation protein SPT3-like protein); B4U79_15771 (NACHT and WD repeat domain-containing protein 2-like protein); B4U79_12267 (Transcriptional adapter 3-like protein); B4U79_02295 (Nuclear receptor corepressor 1-like protein); B4U79_09029 (Transcriptional adapter 2B-like isoform X1)
SAGA complex, and Myb domain: B4U79_06649 (SAGA-associated factor 29-like protein); B4U79_17173 (Ubl carboxyl-terminal hydrolase 18-like protein); B4U79_02471 (Transcription factor SPT20-like protein); B4U79_14911 (Transcription initiation factor TFII-D component-like protein); B4U79_00978 (Transcriptional adapter 1-like protein); B4U79_00395 (Ubiquitin carboxyl-terminal hydrolase); B4U79_09126 (Ubiquitin carboxyl-terminal hydrolase); B4U79_07042 (Transformation/transcription domain-associated protein-like protein); B4U79_04662 (STAGA complex 65 subunit gamma-like protein); B4U79_09975 (Histone acetyltransferase KAT2B-like protein); B4U79_05534 (SAGA-associated factor 11 homolog); B4U79_12476 (Transcription initiation protein SPT3-like protein); B4U79_12267 (Transcriptional adapter 3-like protein); B4U79_02295 (Nuclear receptor corepressor 1-like protein); B4U79_09029 (Transcriptional adapter 2B-like isoform X1)
